Pathway: Non-homologous end-joining - Mesorhizobium loti NZP2037
KEGG pathway mln03450
Organism: Mesorhizobium loti NZP2037 (Prokaryotes > Bacteria > Alphaproteobacteria > Mesorhizobium)
Projected from a reference pathway through KEGG orthologs, so not all of it need apply to this organism.
Class: Genetic Information Processing > Replication and repair

Genes
- A9174_03960: Ku protein [K10979]
- A9174_16500: Ku protein [K10979]
- A9174_03965: DNA ligase [K01971; EC 6.5.1.1]
- A9174_13370: DNA ligase [K01971; EC 6.5.1.1]
- A9174_23070: ATP-dependent DNA ligase [K01971; EC 6.5.1.1]
- A9174_35640: ATP-dependent DNA ligase [K01971; EC 6.5.1.1]
